Carbohydrate metabolism > starch metabolism > biosynthesis > starch synthase activities > granule-bound starch (amylose) synthase
Lupinus albus, MapMan bin assignment (PLAZA 5.0)

Identifier: 3.2.2.4.6
Parent bin: Carbohydrate metabolism > starch metabolism > biosynthesis > starch synthase activities

Genes assigned to this bin (4):
- Lalb_Chr02g0149541
- Lalb_Chr04g0254151
- Lalb_Chr06g0168591
- Lalb_Chr17g0343041
